secondary metabolism > isoprenoids > non-mevalonate pathway > CMS
Physcomitrium patens, MapMan bin assignment (MapMan 3, cosmoss V1.6)

Identifier: 16.1.1.3
Parent bin: secondary metabolism > isoprenoids > non-mevalonate pathway

Genes assigned to this bin (9):
- Pp1s211_107V6.3
- Pp1s47_214V6.1
- Pp1s188_15V6.1
- Pp1s90_44V6.1
- Pp1s90_44V6.2
- Pp1s211_107V6.2
- Pp1s211_107V6.5
- Pp1s211_107V6.4
- Pp1s211_107V6.1
